Pathway: Fructose and mannose metabolism - Robbsia andropogonis
KEGG pathway rand00051
Organism: Robbsia andropogonis (Prokaryotes > Bacteria > Betaproteobacteria > Robbsia)
The steps and any description are KEGG's general ones. This genome's genes are matched to them by orthology.
Only part of this genome's gene assignments is listed here.
Class: Metabolism > Carbohydrate metabolism

[Reactions]
  GDP-mannose => GDP-4-dehydro-6-deoxy-D-mannose. GDP-mannose <=> GDP-4-dehydro-6-deoxy-D-mannose + H2O (R00888, EC 4.2.1.47). Catalysed by GDPmannose 4,6-dehydratase: gmd (ACQUFY_05130).
  D-Fructose 1,6-bisphosphate <=> D-Glyceraldehyde 3-phosphate. D-Fructose 1,6-bisphosphate <=> Glycerone phosphate + D-Glyceraldehyde 3-phosphate (R01068, EC 4.1.2.13). Catalysed by fructose-bisphosphate aldolase, class II: fba (ACQUFY_04855).
  D-Glyceraldehyde 3-phosphate <=> Glycerone phosphate (R01015, EC 5.3.1.1). Catalysed by triosephosphate isomerase (TIM): tpiA (ACQUFY_11645).
  D-Fructose 1-phosphate <=> Glycerone phosphate + D-Glyceraldehyde (R02568, EC 4.1.2.13). Catalysed by fructose-bisphosphate aldolase, class II: fba.

[Modules complete in this genome]
  GDP-6-deoxy-Tal biosynthesis, GDP-Man => GDP-6-deoxy-Tal (M01019)
